L-valine biosynthesis in Halovibrio variabilis

Class: Amino-acid biosynthesis. Proteins placed by automatic annotation (unreviewed entries).

Sub-pathway: L-valine from pyruvate
Step 1 of 4: acetolactate synthase (EC 2.2.1.6). Genes: ilvH (HVA01_03950, A0A511UJJ4), ilvI (HVA01_03940, A0A511UM66)
  2 pyruvate + H(+) = (2S)-2-acetolactate + CO2 [RHEA:25249]
Step 2 of 4: ketol-acid reductoisomerase (NADP(+)) (EC 1.1.1.86); ketol-acid reductoisomerase [NAD(P)(+)] (EC 1.1.1.383). Genes: ilvC (HVA01_22640, A0A511USD8)
  (2R)-2,3-dihydroxy-3-methylbutanoate + NADP(+) = (2S)-2-acetolactate + NADPH + H(+) [RHEA:22068]
  (2R,3R)-2,3-dihydroxy-3-methylpentanoate + NADP(+) = (S)-2-ethyl-2-hydroxy-3-oxobutanoate + NADPH + H(+) [RHEA:13493]
Step 3 of 4: dihydroxy-acid dehydratase (EC 4.2.1.9). Genes: ilvD_2 (HVA01_32010, A0A511USK2)
  (2R)-2,3-dihydroxy-3-methylbutanoate = 3-methyl-2-oxobutanoate + H2O [RHEA:24809]
  (2R,3R)-2,3-dihydroxy-3-methylpentanoate = (S)-3-methyl-2-oxopentanoate + H2O [RHEA:27694]
Step 4 of 4: branched-chain-amino-acid transaminase (EC 2.6.1.42). Genes: ilvE_2 (HVA01_27510, A0A511UR91)
  L-valine + 2-oxoglutarate = 3-methyl-2-oxobutanoate + L-glutamate [RHEA:24813]
  L-leucine + 2-oxoglutarate = 4-methyl-2-oxopentanoate + L-glutamate [RHEA:18321]
  L-isoleucine + 2-oxoglutarate = (S)-3-methyl-2-oxopentanoate + L-glutamate [RHEA:24801]
Step 4 of 4: branched-chain-amino-acid transaminase (EC 2.6.1.42). Genes: ilvE_1 (HVA01_17120, A0A511UN67)
  L-valine + 2-oxoglutarate = 3-methyl-2-oxobutanoate + L-glutamate [RHEA:24813]
  L-isoleucine + 2-oxoglutarate = (S)-3-methyl-2-oxopentanoate + L-glutamate [RHEA:24801]
  L-leucine + 2-oxoglutarate = 4-methyl-2-oxopentanoate + L-glutamate [RHEA:18321]
